Organism: Durio zibethinus
Source: MapMan bin assignment (PLAZA 5.0)

GID ubiquitination complex (28):
Duzib052G0966, Duzib068G0826, Duzib084G0862, Duzib084G1182, Duzib093G0721, Duzib106G0238, Duzib114G0902, Duzib116G0916, Duzib128G0467, Duzib132G0499, Duzib132G0599, Duzib138G0752, Duzib138G1480, Duzib147G0143, Duzib147G1105, Duzib150G0789, Duzib160G0311, Duzib168G0105, Duzib170G0088, Duzib177G0129, Duzib187G0137, Duzib187G1035, Duzib192G1061, Duzib205G0766, Duzib205G1788,
Duzib235G0426, Duzib264G0527, Duzib264G0768

MapMan bin: Protein homeostasis > ubiquitin-proteasome system > N-degron pathways > Pro/N-degron pathway
Identifier: 19.2.1.3
Parent bin: Protein homeostasis > ubiquitin-proteasome system > N-degron pathways
Child terms with annotated genes: Protein homeostasis > ubiquitin-proteasome system > N-degron pathways > Pro/N-degron pathway > GID ubiquitination complex (28)
